One subsystem of EMBL GEMs Calditerricola satsumensis JCM 14719, a genome-scale metabolic model of Calditerricola satsumensis JCM 14719: 19 reactions and 12 genes.
The model file names no subsystems; reactions are grouped by the subsystem or pathway that their identifiers have in BiGG, VMH, KEGG or MetaCyc, so a group may be only a fragment of its pathway.

1. Adenylosuccinate synthase, EC 6.3.4.4
   L-Aspartate + GTP + IMP -> N6-(1,2-Dicarboxyethyl)-AMP + GDP + 2 H+ + Phosphate  (cytosol)
   Genes: WP_054671223.1

2. Adenylsuccinate lyase, EC 4.3.2.2
   N6-(1,2-Dicarboxyethyl)-AMP <-> AMP + Fumarate  (cytosol)
   Genes: WP_054671678.1

3. Adenylosuccinate lyase, EC 4.3.2.2
   (S)-2-[5-Amino-1-(5-phospho-D-ribosyl)imidazole-4-carboxamido]succinate <-> 5-Amino-1-(5-Phospho-D-ribosyl)imidazole-4-carboxamide + Fumarate  (cytosol)
   Genes: WP_054671678.1

4. Phosphoribosylaminoimidazolecarboxamide formyltransferase, EC 2.1.2.3
   10-Formyltetrahydrofolate + 5-Amino-1-(5-Phospho-D-ribosyl)imidazole-4-carboxamide <-> 5-Formamido-1-(5-phospho-D-ribosyl)imidazole-4-carboxamide + 5,6,7,8-Tetrahydrofolate  (cytosol)
   Genes: WP_054673356.1

5. Phosphoribosylglycinamide formyltransferase, EC 2.1.2.2
   10-Formyltetrahydrofolate + N1-(5-Phospho-D-ribosyl)glycinamide <-> N2-Formyl-N1-(5-phospho-D-ribosyl)glycinamide + H+ + 5,6,7,8-Tetrahydrofolate  (cytosol)

6. Phosphoribosylformylglycinamidine synthase, EC 6.3.5.3
   ATP + N2-Formyl-N1-(5-phospho-D-ribosyl)glycinamide + L-Glutamine + H2O -> ADP + 2-(Formamido)-N1-(5-phospho-D-ribosyl)acetamidine + L-Glutamate + H+ + Phosphate  (cytosol)

7. Phosphoribosylaminoimidazole synthase, EC 6.3.3.1
   ATP + 2-(Formamido)-N1-(5-phospho-D-ribosyl)acetamidine -> ADP + 5-amino-1-(5-phospho-D-ribosyl)imidazole + 2 H+ + Phosphate  (cytosol)
   Genes: WP_054672751.1

8. Aspartate carbamoyltransferase, EC 2.1.3.2
   L-Aspartate + Carbamoyl phosphate -> N-Carbamoyl-L-aspartate + H+ + Phosphate  (cytosol)

9. Dihydroorotase, EC 3.5.2.3
   (S)-Dihydroorotate + H2O <-> N-Carbamoyl-L-aspartate + H+  (cytosol)
   Genes: WP_083463187.1

10. CTP synthase (glutamine), EC 6.3.4.2
   ATP + L-Glutamine + H2O + UTP -> ADP + CTP + L-Glutamate + 2 H+ + Phosphate  (cytosol)
   Genes: WP_054669083.1

11. Dihydoorotic acid dehydrogenase  irreversible, EC 1.3.99.11
   (S)-Dihydroorotate + O2 -> Hydrogen peroxide + Orotate  (cytosol)

12. Orotate phosphoribosyltransferase, EC 2.4.2.10
   Orotidine 5'-phosphate + Diphosphate <-> Orotate + 5-Phospho-alpha-D-ribose 1-diphosphate  (cytosol)

13. Glutamine phosphoribosyldiphosphate amidotransferase, EC 2.4.2.14
   L-Glutamine + H2O + 5-Phospho-alpha-D-ribose 1-diphosphate -> L-Glutamate + Diphosphate + 5-Phospho-beta-D-ribosylamine  (cytosol)

14. Phosphoribosylglycinamide synthase, EC 6.3.4.13
   ATP + Glycine + 5-Phospho-beta-D-ribosylamine <-> ADP + N1-(5-Phospho-D-ribosyl)glycinamide + H+ + Phosphate  (cytosol)
   Genes: WP_083463129.1

15. IMP dehydrogenase, EC 1.1.1.205
   H2O + IMP + NAD+ -> H+ + NADH + Xanthosine 5'-phosphate  (cytosol)
   Genes: WP_054669450.1 or WP_054670189.1

16. GMP synthase, EC 6.3.5.2
   ATP + L-Glutamine + H2O + Xanthosine 5'-phosphate -> AMP + L-Glutamate + GMP + 2 H+ + Diphosphate  (cytosol)
   Genes: WP_054672441.1

17. Guanylate kinase  GMPdATP, EC 2.7.4.8
   DATP + GMP <-> DADP + GDP  (cytosol)
   Genes: WP_054672696.1

18. Orotidine-5'-phosphate decarboxylase, EC 4.1.1.23
   H+ + Orotidine 5'-phosphate -> CO2 + UMP  (cytosol)

19. Phosphoribosylaminoimidazolesuccinocarboxamide synthase, EC 6.3.2.6
   5-amino-1-(5-phospho-D-ribosyl)imidazole-4-carboxylate + L-Aspartate + ATP -> (S)-2-[5-Amino-1-(5-phospho-D-ribosyl)imidazole-4-carboxamido]succinate + ADP + H+ + Phosphate  (cytosol)
   Genes: WP_054671685.1

Genes: WP_054671678.1, WP_054671223.1, WP_054673356.1, WP_054669083.1, WP_083463187.1, WP_054672696.1, WP_054672441.1, WP_054669450.1, WP_054670189.1, WP_083463129.1, WP_054672751.1, WP_054671685.1

Subsystem: Purine and Pyrimidine Biosynthesis